L-proline biosynthesis in Rheinheimera pacifica

Class: Amino-acid biosynthesis. Proteins placed by automatic annotation (unreviewed entries).

Sub-pathway: L-glutamate 5-semialdehyde from L-glutamate
Step 1 of 2: glutamate 5-kinase (EC 2.7.2.11). Genes: proB (SAMN05660691_00648, A0A1H6K1C2), proB (SAMN05660691_01323, A0A1H6KP98)
  L-glutamate + ATP = L-glutamyl 5-phosphate + ADP [RHEA:14877]
Step 2 of 2: glutamate-5-semialdehyde dehydrogenase (EC 1.2.1.41). Genes: proA (SAMN05660691_01324, A0A1H6KQ77)
  L-glutamate 5-semialdehyde + phosphate + NADP(+) = L-glutamyl 5-phosphate + NADPH + H(+) [RHEA:19541]

Sub-pathway: L-proline from L-glutamate 5-semialdehyde
Step 1 of 1: pyrroline-5-carboxylate reductase (EC 1.5.1.2). Genes: proC (SAMN05660691_01399, A0A1H6KRW9)
  L-proline + NADP(+) = (S)-1-pyrroline-5-carboxylate + NADPH + 2 H(+) [RHEA:14109]
  L-proline + NAD(+) = (S)-1-pyrroline-5-carboxylate + NADH + 2 H(+) [RHEA:14105]
